MapMan bin: Protein biosynthesis > organelle machinery > mitochondrial ribosome > large ribosomal subunit proteome > component mtRPL9
Species: Vanilla planifolia
Database: MapMan bin assignment (PLAZA 5.0)
Identifier: 17.7.1.1.9
Parent bin: Protein biosynthesis > organelle machinery > mitochondrial ribosome > large ribosomal subunit proteome

Genes assigned to this bin (1):
- HPP92_008880
